MapMan bin: RNA processing > pre-mRNA splicing > U2-type-intron-specific major spliceosome > U1 small nuclear ribonucleoprotein particle (snRNP) > protein factor (U1A)
Species: Miscanthus sinensis
Database: MapMan bin assignment (PLAZA 5.0)
Identifier: 16.2.1.1.2
Parent bin: RNA processing > pre-mRNA splicing > U2-type-intron-specific major spliceosome > U1 small nuclear ribonucleoprotein particle (snRNP)

Genes assigned to this bin (2):
- Misin16G062700
- Misin17G063700
